Cell cycle organisation > cell cycle control > regulation > MuvB/DREAM regulatory complexes > component TCX5/6
Lotus japonicus, MapMan bin assignment (PLAZA 5.0)

Identifier: 13.1.2.1.3
Parent bin: Cell cycle organisation > cell cycle control > regulation > MuvB/DREAM regulatory complexes

Genes assigned to this bin (3):
- Lj2g0010550
- Lj1g0027837
- Lj4g0026624
